Organism: Spirodela polyrhiza
Source: MapMan bin assignment (MapMan store resource 545)

Genes assigned to this bin (4):
spipo1g0096400, spipo23g0025800, spipo2g0041200, spipo22g0035900

MapMan bin: Solute transport > carrier-mediated transport > DMT superfamily > NST-TPT group > nucleotide sugar transporter (UTR1/5)
Identifier: 24.2.1.1.5
Parent bin: Solute transport > carrier-mediated transport > DMT superfamily > NST-TPT group
